Organism: Candidatus Nitrosocosmicus arcticus. Proteins placed by automatic annotation (unreviewed entries).

Other members. Genes: ureC (NARC_70165, A0A557SVH0)

Pathway: urea degradation (nitrogen metabolism) in Candidatus Nitrosocosmicus arcticus.
